Pathway: Propanoate metabolism - Arcobacter sp. L
KEGG pathway arc00640
Organism: Arcobacter sp. L (Prokaryotes > Bacteria > Campylobacterota > Arcobacter)
The steps and any description are KEGG's general ones. This genome's genes are matched to them by orthology.
Class: Metabolism > Carbohydrate metabolism

Methylcitrate cycle (module M00982, partly present)
1. Oxaloacetate + Propanoyl-CoA <=> 2-Methylcitrate. 2-Methylcitrate + CoA <=> Propanoyl-CoA + Oxaloacetate + H2O (R00931, EC 2.3.3.5). Catalysed by 2-methylcitrate synthase: ABLL_0422.
2. 2-Methylcitrate => 2-Methyl-trans-aconitate. 2-Methylcitrate <=> 2-Methyl-trans-aconitate + H2O (R11263, EC 4.2.1.117). Catalysed by 2-methylcitrate dehydratase (2-methyl-trans-aconitate forming): ABLL_0421.
3. 2-Methyl-trans-aconitate <=> (Z)-But-2-ene-1,2,3-tricarboxylate (R11264, EC 5.3.3.-). Catalysed by 2-methylaconitate isomerase: ABLL_0420.
4. (Z)-But-2-ene-1,2,3-tricarboxylate <=> (2S,3R)-3-Hydroxybutane-1,2,3-tricarboxylate. (2S,3R)-3-Hydroxybutane-1,2,3-tricarboxylate <=> (Z)-But-2-ene-1,2,3-tricarboxylate + H2O (R04425, EC 4.2.1.99). Catalysed by aconitate hydratase 2 / 2-methylisocitrate dehydratase: ABLL_1914.
5. (2S,3R)-3-Hydroxybutane-1,2,3-tricarboxylate <=> Succinate. (2S,3R)-3-Hydroxybutane-1,2,3-tricarboxylate <=> Pyruvate + Succinate (R00409, EC 4.1.3.30). Catalysed by methylisocitrate lyase: ABLL_0423.
6. Succinate => Fumarate. Reaction R02164. No gene is listed for this step.
7. Fumarate => (S)-Malate. (S)-Malate <=> Fumarate + H2O (R01082, EC 4.2.1.2). Catalysed by fumarate hydratase, class I: ABLL_2359; fumarate hydratase, class II: ABLL_0849.
8. (S)-Malate => Oxaloacetate. (S)-Malate + NAD+ <=> Oxaloacetate + NADH + H+ (R00342, EC 1.1.1.37). Catalysed by malate dehydrogenase: ABLL_1390, ABLL_2449. Alternatively: (S)-Malate + Quinone <=> Oxaloacetate + Hydroquinone (R00361, EC 1.1.5.4). Catalysed by malate dehydrogenase (quinone): ABLL_0648.

Further reactions
- Propanoyl-CoA <=> Propenoyl-CoA. Electron-transferring flavoprotein + Propanoyl-CoA <=> Reduced electron-transferring flavoprotein + Propenoyl-CoA (R04432, EC 1.3.8.1). Catalysed by butyryl-CoA dehydrogenase: ABLL_0107.
- Propenoyl-CoA <=> 3-Hydroxypropionyl-CoA. 3-Hydroxypropionyl-CoA <=> Propenoyl-CoA + H2O (R03045, EC 4.2.1.17). Catalysed by 3-hydroxyacyl-CoA dehydrogenase / enoyl-CoA hydratase / 3-hydroxybutyryl-CoA epimerase: ABLL_1922.
- Propanoyl-CoA <=> Propionyladenylate. Propionyladenylate + CoA <=> AMP + Propanoyl-CoA (R00926, EC 6.2.1.1). Catalysed by acetyl-CoA synthetase: ABLL_2356.
- Propionyladenylate <=> Propanoate. ATP + Propanoate <=> Diphosphate + Propionyladenylate (R01354, EC 6.2.1.1). Catalysed by acetyl-CoA synthetase: ABLL_2356.
- Propanoyl-CoA => 2-Oxobutanoate. 2 Oxidized ferredoxin + 2-Oxobutanoate + CoA <=> 2 Reduced ferredoxin + Propanoyl-CoA + CO2 + 2 H+ (R01199, EC 1.2.7.1). Catalysed by pyruvate ferredoxin oxidoreductase alpha subunit: ABLL_0241; pyruvate ferredoxin oxidoreductase beta subunit: ABLL_0240; pyruvate ferredoxin oxidoreductase delta subunit: ABLL_0242.
- Propanoyl phosphate <=> Propanoyl-CoA. Propanoyl-CoA + Orthophosphate <=> Propanoyl phosphate + CoA (R00921, EC 2.3.1.8). Catalysed by phosphate acetyltransferase: ABLL_0632.
- Enzyme N6-(dihydrolipoyl)lysine => Enzyme N6-(lipoyl)lysine. Enzyme N6-(dihydrolipoyl)lysine + NAD+ <=> Enzyme N6-(lipoyl)lysine + NADH + H+ (R07618, EC 1.8.1.4). Catalysed by dihydrolipoyl dehydrogenase: ABLL_1683.
- Propanoate <=> Propanoyl phosphate. ATP + Propanoate <=> ADP + Propanoyl phosphate (R01353, EC 2.7.2.1). Catalysed by acetate kinase: ABLL_0631, ABLL_0633, ABLL_0634.
- Propenoyl-CoA => Propanoyl-CoA. Propanoyl-CoA + NADP+ <=> Propenoyl-CoA + NADPH + H+ (R00919, EC 1.3.1.-). Catalysed by acrylyl-CoA reductase (NADPH): ABLL_0093.
- Acetyl-CoA => Malonyl-CoA. ATP + Acetyl-CoA + HCO3- <=> ADP + Orthophosphate + Malonyl-CoA (R00742, EC 6.4.1.2). Catalysed by acetyl-CoA carboxylase, biotin carboxylase subunit: ABLL_0128; acetyl-CoA carboxylase carboxyl transferase subunit alpha: ABLL_2539; acetyl-CoA carboxylase carboxyl transferase subunit beta: ABLL_0592; acetyl-CoA carboxylase biotin carboxyl carrier protein: ABLL_0127.
- Methylglyoxal => Hydroxyacetone. Methylglyoxal + NADPH + H+ <=> Hydroxyacetone + NADP+ (R02528, EC 1.1.1.-). Catalysed by NADP-dependent alcohol dehydrogenase: ABLL_0221, ABLL_1398.
